Pyruvate fermentation to lactate in Spiroplasma cantharicola

Class: Fermentation. Proteins placed by automatic annotation (unreviewed entries).

Sub-pathway: (S)-lactate from pyruvate
Step 1 of 1: L-lactate dehydrogenase (EC 1.1.1.27). Genes: ldh (SCANT_v1c08910, A0A0M4JT25)
  (S)-lactate + NAD(+) = pyruvate + NADH + H(+) [RHEA:23444]
